OSTF1: predicted functional interactions
Reactome functional interaction network. Organism: Homo sapiens.

- OSTF1 has a predicted functional interaction (classifier score) with CBL (0.91), SRC (0.93).